Glycerol degradation via glycerol kinase pathway in Methylobacterium phyllostachyos

Class: Polyol metabolism. Proteins placed by automatic annotation (unreviewed entries).

Sub-pathway: sn-glycerol 3-phosphate from glycerol
Step 1 of 1: glycerol kinase (EC 2.7.1.30). Genes: glpK (SAMN05216360_105332, A0A1G9YIM8)
  glycerol + ATP = sn-glycerol 3-phosphate + ADP + H(+) [RHEA:21644]
